Chromatin organisation > nucleosome remodeling > ETL1 chromatin remodeling complex
Glycine max, MapMan bin assignment (PLAZA 5.0)

Identifier: 12.4.6
Parent bin: Chromatin organisation > nucleosome remodeling
Child terms with annotated genes: Chromatin organisation > nucleosome remodeling > ETL1 chromatin remodeling complex > ATPase component Etl1 (2)

Chromatin organisation > nucleosome remodeling > ETL1 chromatin remodeling complex > ATPase component Etl1 (2):
LOC100798038, LOC100806323
